A KEGG organism pathway
Organism: Zymomonas mobilis subsp. mobilis CP4 = NRRL B-14023 (Prokaryotes > Bacteria > Alphaproteobacteria > Zymomonas)
Genes are placed on KEGG's reference pathway by orthology. The organism may not use every step.

Reaction sequence 1 (genes listed for only part of it)
Step 1: Sulfur-carrier protein => Adenylyl-[sulfur-carrier protein]. Reaction R07459. No gene is listed for this step.
Step 2: Adenylyl-[sulfur-carrier protein] => Thiocarboxy-[sulfur-carrier protein]. Reaction R07461. No gene is listed for this step.
Step 3: New starting compound: L-Tyrosine => Iminoglycine. Reaction R10246. No gene is listed for this step.
Step 4: 1-Deoxy-D-xylulose 5-phosphate + Iminoglycine + Thiocarboxy-[sulfur-carrier protein] => 2-[(2R,5Z)-2-Carboxy-4-methylthiazol-5(2H)-ylidene]ethyl phosphate. 1-Deoxy-D-xylulose 5-phosphate + Iminoglycine + Thiocarboxy-[sulfur-carrier protein] <=> 2-[(2R,5Z)-2-Carboxy-4-methylthiazol-5(2H)-ylidene]ethyl phosphate + Sulfur-carrier protein + 2 H2O (R10247, EC 2.8.1.10). Catalysed by thiazole synthase: thiG (A265_00553).
Step 5: 2-[(2R,5Z)-2-Carboxy-4-methylthiazol-5(2H)-ylidene]ethyl phosphate => 2-(2-Carboxy-4-methylthiazol-5-yl)ethyl phosphate. Reaction R09977. No gene is listed for this step.
Step 6: New starting compound: Aminoimidazole ribotide => 4-Amino-2-methyl-5-(phosphooxymethyl)pyrimidine. Aminoimidazole ribotide + S-Adenosyl-L-methionine <=> 4-Amino-2-methyl-5-(phosphooxymethyl)pyrimidine + 5'-Deoxyadenosine + L-Methionine + Formate + CO (R03472, EC 4.1.99.17). Catalysed by phosphomethylpyrimidine synthase: thiC (A265_01065).
Step 7: 4-Amino-2-methyl-5-(phosphooxymethyl)pyrimidine => 4-Amino-5-hydroxymethyl-2-methylpyrimidine diphosphate. ATP + 4-Amino-2-methyl-5-(phosphooxymethyl)pyrimidine <=> ADP + 4-Amino-5-hydroxymethyl-2-methylpyrimidine diphosphate (R04509, EC 2.7.4.7). Catalysed by hydroxymethylpyrimidine/phosphomethylpyrimidine kinase: thiD (A265_00314).
Step 8: 4-Amino-5-hydroxymethyl-2-methylpyrimidine diphosphate + 2-(2-Carboxy-4-methylthiazol-5-yl)ethyl phosphate => Thiamin monophosphate. 4-Amino-5-hydroxymethyl-2-methylpyrimidine diphosphate + 2-(2-Carboxy-4-methylthiazol-5-yl)ethyl phosphate <=> Thiamin monophosphate + Diphosphate + CO2 (R10712, EC 2.5.1.3). Catalysed by thiamine-phosphate pyrophosphorylase: thiE (A265_00924), A265_01704.
Step 9: Thiamin monophosphate => Thiamin diphosphate. ATP + Thiamin monophosphate <=> ADP + Thiamin diphosphate (R00617, EC 2.7.4.16). Catalysed by thiamine-monophosphate kinase: thiL (A265_01602).

Reaction sequence 2 (genes listed for only part of it)
Step 1: 5-(2-Hydroxyethyl)-4-methylthiazole => 4-Methyl-5-(2-phosphooxyethyl)thiazole. Reaction R04448. No gene is listed for this step.
Step 2: New starting compound: 4-Amino-5-hydroxymethyl-2-methylpyrimidine => 4-Amino-2-methyl-5-(phosphooxymethyl)pyrimidine. ATP + 4-Amino-5-hydroxymethyl-2-methylpyrimidine <=> ADP + 4-Amino-2-methyl-5-(phosphooxymethyl)pyrimidine (R03471, EC 2.7.1.49). Catalysed by hydroxymethylpyrimidine/phosphomethylpyrimidine kinase: thiD.
Step 3: 4-Amino-2-methyl-5-(phosphooxymethyl)pyrimidine => 4-Amino-5-hydroxymethyl-2-methylpyrimidine diphosphate. Reaction R04509 (thiD), as in step 7 of reaction sequence 1.
Step 4: 4-Amino-5-hydroxymethyl-2-methylpyrimidine diphosphate + 4-Methyl-5-(2-phosphooxyethyl)thiazole => Thiamin monophosphate. 4-Amino-5-hydroxymethyl-2-methylpyrimidine diphosphate + 4-Methyl-5-(2-phosphooxyethyl)thiazole <=> Diphosphate + Thiamin monophosphate (R03223, EC 2.5.1.3). Catalysed by thiamine-phosphate pyrophosphorylase: thiE, A265_01704.

Further reactions
- Thiamin diphosphate => Thiamin triphosphate. Thiamin diphosphate + ADP <=> Thiamin triphosphate + AMP (R11319, EC 2.7.4.3). Catalysed by adenylate kinase: adk (A265_00733).
- D-Glyceraldehyde 3-phosphate + Pyruvate => 1-Deoxy-D-xylulose 5-phosphate. Pyruvate + D-Glyceraldehyde 3-phosphate <=> 1-Deoxy-D-xylulose 5-phosphate + CO2 (R05636, EC 2.2.1.7). Catalysed by 1-deoxy-D-xylulose-5-phosphate synthase: A265_00096, A265_01559.
- [Enzyme]-cysteine + L-Cysteine => [Enzyme]-S-sulfanylcysteine. [Enzyme]-cysteine + L-Cysteine <=> [Enzyme]-S-sulfanylcysteine + L-Alanine (R07460, EC 2.8.1.7). Catalysed by cysteine desulfurase: A265_00295, iscS (A265_00447), nifS (A265_01344).

Name of this pathway: Thiamine metabolism - Zymomonas mobilis subsp. mobilis CP4 = NRRL B-14023
KEGG pathway zmc00730
Class: Metabolism > Metabolism of cofactors and vitamins
